Protein translocation > endoplasmic reticulum > GET post-translational insertion system > GET4-GET5 scaffold subcomplex
Brassica napus, MapMan bin assignment (PLAZA 5.0)

Identifier: 23.3.2.3
Parent bin: Protein translocation > endoplasmic reticulum > GET post-translational insertion system
Child terms with annotated genes: Protein translocation > endoplasmic reticulum > GET post-translational insertion system > GET4-GET5 scaffold subcomplex > GET3-recruitment component GET4 (4); Protein translocation > endoplasmic reticulum > GET post-translational insertion system > GET4-GET5 scaffold subcomplex > component SGT2 (2)

Protein translocation > endoplasmic reticulum > GET post-translational insertion system > GET4-GET5 scaffold subcomplex > GET3-recruitment component GET4 (4):
- A06p29940
- A09p08190
- C03p63420
- C09p09240

Protein translocation > endoplasmic reticulum > GET post-translational insertion system > GET4-GET5 scaffold subcomplex > component SGT2 (2):
C02p42670 A02p26870
